# Traes_5AL_B65EF5518 targets (part 1 of 3)

Organism: Triticum aestivum
Source: PlantRegMap

Genes with the motif in their promoter (3120):
EPlTAEG00000000009, EPlTAEG00000000011, EPlTAEG00000000016, EPlTAEG00000000019, EPlTAEG00000000024, EPlTAEG00000000056, EPlTAEG00000000059, EPlTAEG00000000069, EPlTAEG00000000081, EPlTAEG00000000094, EPlTAEG00000000101, EPlTAEG00000000104, EPlTAEG00000000106, EPlTAEG00000000111, EPlTAEG00000000115, EPlTAEG00000000131, EPlTAEG00000000133, EPlTAEG00000000136, EPlTAEG00000000138, EPlTAEG00000000144, EPlTAEG00000000148, EPlTAEG00000000149, EPlTAEG00000000156, EPlTAEG00000000161, EPlTAEG00000000163,
EPlTAEG00000000164, EPlTAEG00000000166, EPlTAEG00000000184, EPlTAEG00000000185, EPlTAEG00000000197, EPlTAEG00000000203, EPlTAEG00000000207, EPlTAEG00000000209, EPlTAEG00000000217, EPlTAEG00000000228, EPlTAEG00000000233, EPlTAEG00000000241, EPlTAEG00000000243, EPlTAEG00000000244, EPlTAEG00000000250, EPlTAEG00000000255, EPlTAEG00000000262, EPlTAEG00000000274, EPlTAEG00000000282, EPlTAEG00000000289, EPlTAEG00000000294, EPlTAEG00000000296, EPlTAEG00000000301, EPlTAEG00000000314, EPlTAEG00000000315,
EPlTAEG00000000328, EPlTAEG00000000330, EPlTAEG00000000332, EPlTAEG00000000358, EPlTAEG00000000363, EPlTAEG00000000364, EPlTAEG00000000371, EPlTAEG00000000372, EPlTAEG00000000380, EPlTAEG00000000401, EPlTAEG00000000408, EPlTAEG00000000409, EPlTAEG00000000413, EPlTAEG00000000419, EPlTAEG00000000434, EPlTAEG00000000438, EPlTAEG00000000441, EPlTAEG00000000444, EPlTAEG00000000446, EPlTAEG00000000456, EPlTAEG00000000462, EPlTAEG00000000473, EPlTAEG00000000489, EPlTAEG00000000498, EPlTAEG00000000501,
EPlTAEG00000000506, EPlTAEG00000000507, EPlTAEG00000000509, EPlTAEG00000000513, EPlTAEG00000000519, EPlTAEG00000000526, EPlTAEG00000000529, EPlTAEG00000000532, EPlTAEG00000000534, EPlTAEG00000000536, EPlTAEG00000000537, EPlTAEG00000000543, EPlTAEG00000000551, EPlTAEG00000000561, EPlTAEG00000000563, EPlTAEG00000000572, EPlTAEG00000000573, EPlTAEG00000000576, EPlTAEG00000000580, EPlTAEG00000000588, EPlTAEG00000000595, EPlTAEG00000000597, EPlTAEG00000000605, EPlTAEG00000000609, EPlTAEG00000000616,
EPlTAEG00000000626, EPlTAEG00000000627, EPlTAEG00000000628, EPlTAEG00000000631, EPlTAEG00000000640, EPlTAEG00000000649, EPlTAEG00000000652, EPlTAEG00000000667, EPlTAEG00000000680, EPlTAEG00000000682, EPlTAEG00000000692, EPlTAEG00000000698, EPlTAEG00000000711, EPlTAEG00000000722, EPlTAEG00000000725, EPlTAEG00000000731, EPlTAEG00000000742, EPlTAEG00000000743, EPlTAEG00000000748, EPlTAEG00000000753, EPlTAEG00000000757, EPlTAEG00000000762, EPlTAEG00000000763, EPlTAEG00000000765, EPlTAEG00000000768,
EPlTAEG00000000772, EPlTAEG00000000773, EPlTAEG00000000774, EPlTAEG00000000777, EPlTAEG00000000781, EPlTAEG00000000785, EPlTAEG00000000799, EPlTAEG00000000802, EPlTAEG00000000804, EPlTAEG00000000807, EPlTAEG00000000810, EPlTAEG00000000811, EPlTAEG00000000812, EPlTAEG00000000817, EPlTAEG00000000823, EPlTAEG00000000830, EPlTAEG00000000832, EPlTAEG00000000840, EPlTAEG00000000845, EPlTAEG00000000853, EPlTAEG00000000856, EPlTAEG00000000863, EPlTAEG00000000865, EPlTAEG00000000866, EPlTAEG00000000871,
EPlTAEG00000000878, EPlTAEG00000000892, EPlTAEG00000000895, EPlTAEG00000000896, EPlTAEG00000000900, EPlTAEG00000000904, EPlTAEG00000000909, EPlTAEG00000000910, EPlTAEG00000000911, EPlTAEG00000000932, EPlTAEG00000000935, EPlTAEG00000000936, EPlTAEG00000000947, EPlTAEG00000000949, EPlTAEG00000000954, EPlTAEG00000000958, EPlTAEG00000000977, EPlTAEG00000000978, EPlTAEG00000000979, EPlTAEG00000000983, EPlTAEG00000000992, EPlTAEG00000000994, EPlTAEG00000000997, EPlTAEG00000000999, EPlTAEG00000001000,
EPlTAEG00000001018, EPlTAEG00000001026, EPlTAEG00000001029, EPlTAEG00000001035, EPlTAEG00000001036, EPlTAEG00000001058, EPlTAEG00000001066, EPlTAEG00000001073, EPlTAEG00000001075, EPlTAEG00000001079, EPlTAEG00000001084, EPlTAEG00000001085, EPlTAEG00000001087, EPlTAEG00000001099, EPlTAEG00000001107, EPlTAEG00000001109, EPlTAEG00000001115, EPlTAEG00000001119, EPlTAEG00000001137, EPlTAEG00000001145, EPlTAEG00000001147, EPlTAEG00000001151, EPlTAEG00000001155, EPlTAEG00000001156, EPlTAEG00000001163,
EPlTAEG00000001182, EPlTAEG00000001184, EPlTAEG00000001188, EPlTAEG00000001197, EPlTAEG00000001198, EPlTAEG00000001207, EPlTAEG00000001211, EPlTAEG00000001214, EPlTAEG00000001218, EPlTAEG00000001225, EPlTAEG00000001226, EPlTAEG00000001250, EPlTAEG00000001255, EPlTAEG00000001258, EPlTAEG00000001268, EPlTAEG00000001300, EPlTAEG00000001303, EPlTAEG00000001308, EPlTAEG00000001312, EPlTAEG00000001313, EPlTAEG00000001338, EPlTAEG00000001339, EPlTAEG00000001343, EPlTAEG00000001346, EPlTAEG00000001350,
EPlTAEG00000001373, EPlTAEG00000001378, EPlTAEG00000001385, EPlTAEG00000001386, EPlTAEG00000001395, EPlTAEG00000001396, EPlTAEG00000001401, EPlTAEG00000001405, EPlTAEG00000001409, EPlTAEG00000001412, EPlTAEG00000001414, EPlTAEG00000001417, EPlTAEG00000001420, EPlTAEG00000001425, EPlTAEG00000001429, EPlTAEG00000001438, EPlTAEG00000001448, EPlTAEG00000001454, EPlTAEG00000001456, EPlTAEG00000001458, EPlTAEG00000001464, EPlTAEG00000001472, EPlTAEG00000001477, EPlTAEG00000001485, EPlTAEG00000001487,
EPlTAEG00000001502, EPlTAEG00000001509, EPlTAEG00000001510, EPlTAEG00000001516, EPlTAEG00000001531, EPlTAEG00000001535, EPlTAEG00000001540, EPlTAEG00000001548, EPlTAEG00000001561, EPlTAEG00000001571, EPlTAEG00000001574, EPlTAEG00000001593, EPlTAEG00000001603, EPlTAEG00000001604, EPlTAEG00000001607, EPlTAEG00000001611, EPlTAEG00000001618, EPlTAEG00000001621, EPlTAEG00000001622, EPlTAEG00000001623, EPlTAEG00000001632, EPlTAEG00000001636, EPlTAEG00000001646, EPlTAEG00000001647, EPlTAEG00000001654,
EPlTAEG00000001660, EPlTAEG00000001667, EPlTAEG00000001668, EPlTAEG00000001674, EPlTAEG00000001685, EPlTAEG00000001689, EPlTAEG00000001700, EPlTAEG00000001707, EPlTAEG00000001711, EPlTAEG00000001720, EPlTAEG00000001721, EPlTAEG00000001724, EPlTAEG00000001727, EPlTAEG00000001734, EPlTAEG00000001735, EPlTAEG00000001741, EPlTAEG00000001748, EPlTAEG00000001751, EPlTAEG00000001761, EPlTAEG00000001763, EPlTAEG00000001768, EPlTAEG00000001770, EPlTAEG00000001773, EPlTAEG00000001775, EPlTAEG00000001777,
EPlTAEG00000001780, EPlTAEG00000001781, EPlTAEG00000001789, EPlTAEG00000001791, EPlTAEG00000001794, EPlTAEG00000001800, EPlTAEG00000001812, EPlTAEG00000001816, EPlTAEG00000001831, EPlTAEG00000001843, EPlTAEG00000001844, EPlTAEG00000001847, EPlTAEG00000001859, EPlTAEG00000001866, EPlTAEG00000001872, EPlTAEG00000001877, EPlTAEG00000001882, EPlTAEG00000001886, EPlTAEG00000001897, EPlTAEG00000001900, EPlTAEG00000001901, EPlTAEG00000001905, EPlTAEG00000001908, EPlTAEG00000001919, EPlTAEG00000001922,
EPlTAEG00000001926, EPlTAEG00000001928, EPlTAEG00000001937, EPlTAEG00000001948, EPlTAEG00000001957, EPlTAEG00000001969, EPlTAEG00000001976, EPlTAEG00000001979, EPlTAEG00000001996, EPlTAEG00000001998, EPlTAEG00000001999, EPlTAEG00000002002, EPlTAEG00000002009, EPlTAEG00000002012, EPlTAEG00000002025, EPlTAEG00000002029, EPlTAEG00000002044, EPlTAEG00000002071, EPlTAEG00000002074, EPlTAEG00000002092, EPlTAEG00000002102, EPlTAEG00000002103, EPlTAEG00000002108, EPlTAEG00000002115, EPlTAEG00000002122,
EPlTAEG00000002123, EPlTAEG00000002141, EPlTAEG00000002154, EPlTAEG00000002176, EPlTAEG00000002179, EPlTAEG00000002180, EPlTAEG00000002199, EPlTAEG00000002202, EPlTAEG00000002204, EPlTAEG00000002206, EPlTAEG00000002212, EPlTAEG00000002213, EPlTAEG00000002226, EPlTAEG00000002236, EPlTAEG00000002240, EPlTAEG00000002242, EPlTAEG00000002246, EPlTAEG00000002269, EPlTAEG00000002274, EPlTAEG00000002279, EPlTAEG00000002298, EPlTAEG00000002299, EPlTAEG00000002308, EPlTAEG00000002311, EPlTAEG00000002315,
EPlTAEG00000002324, EPlTAEG00000002326, EPlTAEG00000002329, EPlTAEG00000002339, EPlTAEG00000002342, EPlTAEG00000002343, EPlTAEG00000002349, EPlTAEG00000002369, EPlTAEG00000002370, EPlTAEG00000002378, EPlTAEG00000002383, EPlTAEG00000002384, EPlTAEG00000002389, EPlTAEG00000002404, EPlTAEG00000002413, EPlTAEG00000002426, EPlTAEG00000002428, EPlTAEG00000002444, EPlTAEG00000002451, EPlTAEG00000002456, EPlTAEG00000002466, EPlTAEG00000002471, EPlTAEG00000002492, EPlTAEG00000002494, EPlTAEG00000002495,
EPlTAEG00000002498, EPlTAEG00000002504, EPlTAEG00000002508, EPlTAEG00000002524, EPlTAEG00000002529, EPlTAEG00000002558, EPlTAEG00000002559, EPlTAEG00000002562, EPlTAEG00000002568, EPlTAEG00000002573, EPlTAEG00000002575, EPlTAEG00000002586, EPlTAEG00000002596, EPlTAEG00000002600, EPlTAEG00000002604, EPlTAEG00000002605, EPlTAEG00000002610, EPlTAEG00000002619, EPlTAEG00000002624, EPlTAEG00000002626, EPlTAEG00000002629, EPlTAEG00000002636, EPlTAEG00000002640, EPlTAEG00000002647, EPlTAEG00000002652,
EPlTAEG00000002665, EPlTAEG00000002666, EPlTAEG00000002668, EPlTAEG00000002679, EPlTAEG00000002686, EPlTAEG00000002694, EPlTAEG00000002696, EPlTAEG00000002698, EPlTAEG00000002701, EPlTAEG00000002702, EPlTAEG00000002729, EPlTAEG00000002732, EPlTAEG00000002741, EPlTAEG00000002744, EPlTAEG00000002756, EPlTAEG00000002759, EPlTAEG00000002760, EPlTAEG00000002767, EPlTAEG00000002769, EPlTAEG00000002770, EPlTAEG00000002788, EPlTAEG00000002793, EPlTAEG00000002811, EPlTAEG00000002814, EPlTAEG00000002824,
EPlTAEG00000002827, EPlTAEG00000002833, EPlTAEG00000002845, EPlTAEG00000002857, EPlTAEG00000002860, EPlTAEG00000002873, EPlTAEG00000002874, EPlTAEG00000002887, EPlTAEG00000002888, EPlTAEG00000002895, EPlTAEG00000002896, EPlTAEG00000002904, EPlTAEG00000002913, EPlTAEG00000002915, EPlTAEG00000002919, EPlTAEG00000002920, EPlTAEG00000002933, EPlTAEG00000002940, EPlTAEG00000002947, EPlTAEG00000002948, EPlTAEG00000002951, EPlTAEG00000002964, EPlTAEG00000002967, EPlTAEG00000002968, EPlTAEG00000002979,
EPlTAEG00000002984, EPlTAEG00000002990, EPlTAEG00000002992, EPlTAEG00000002994, EPlTAEG00000003003, EPlTAEG00000003004, EPlTAEG00000003008, EPlTAEG00000003009, EPlTAEG00000003014, EPlTAEG00000003023, EPlTAEG00000003024, EPlTAEG00000003025, EPlTAEG00000003051, EPlTAEG00000003056, EPlTAEG00000003078, EPlTAEG00000003089, EPlTAEG00000003090, EPlTAEG00000003095, EPlTAEG00000003096, EPlTAEG00000003098, EPlTAEG00000003100, EPlTAEG00000003101, EPlTAEG00000003104, EPlTAEG00000003118, EPlTAEG00000003125,
EPlTAEG00000003134, EPlTAEG00000003136, EPlTAEG00000003149, EPlTAEG00000003153, EPlTAEG00000003165, EPlTAEG00000003171, EPlTAEG00000003184, EPlTAEG00000003197, EPlTAEG00000003211, EPlTAEG00000003212, EPlTAEG00000003216, EPlTAEG00000003217, EPlTAEG00000003219, EPlTAEG00000003222, EPlTAEG00000003226, EPlTAEG00000003240, EPlTAEG00000003259, EPlTAEG00000003265, EPlTAEG00000003275, EPlTAEG00000003277, EPlTAEG00000003291, EPlTAEG00000003295, EPlTAEG00000003296, EPlTAEG00000003300, EPlTAEG00000003303,
EPlTAEG00000003307, EPlTAEG00000003313, EPlTAEG00000003317, EPlTAEG00000003325, EPlTAEG00000003332, EPlTAEG00000003333, EPlTAEG00000003334, EPlTAEG00000003339, EPlTAEG00000003348, EPlTAEG00000003349, EPlTAEG00000003353, EPlTAEG00000003357, EPlTAEG00000003369, EPlTAEG00000003373, EPlTAEG00000003379, EPlTAEG00000003386, EPlTAEG00000003392, EPlTAEG00000003396, EPlTAEG00000003397, EPlTAEG00000003401, EPlTAEG00000003411, EPlTAEG00000003412, EPlTAEG00000003413, EPlTAEG00000003430, EPlTAEG00000003431,
EPlTAEG00000003442, EPlTAEG00000003444, EPlTAEG00000003455, EPlTAEG00000003456, EPlTAEG00000003457, EPlTAEG00000003458, EPlTAEG00000003492, EPlTAEG00000003497, EPlTAEG00000003504, EPlTAEG00000003527, EPlTAEG00000003529, EPlTAEG00000003539, EPlTAEG00000003554, EPlTAEG00000003565, EPlTAEG00000003574, EPlTAEG00000003576, EPlTAEG00000003587, EPlTAEG00000003590, EPlTAEG00000003598, EPlTAEG00000003607, EPlTAEG00000003618, EPlTAEG00000003621, EPlTAEG00000003625, EPlTAEG00000003627, EPlTAEG00000003630,
EPlTAEG00000003635, EPlTAEG00000003642, EPlTAEG00000003656, EPlTAEG00000003660, EPlTAEG00000003661, EPlTAEG00000003663, EPlTAEG00000003664, EPlTAEG00000003669, EPlTAEG00000003670, EPlTAEG00000003674, EPlTAEG00000003685, EPlTAEG00000003688, EPlTAEG00000003690, EPlTAEG00000003698, EPlTAEG00000003699, EPlTAEG00000003704, EPlTAEG00000003705, EPlTAEG00000003711, EPlTAEG00000003723, EPlTAEG00000003724, EPlTAEG00000003734, EPlTAEG00000003741, EPlTAEG00000003742, EPlTAEG00000003749, EPlTAEG00000003753,
EPlTAEG00000003757, EPlTAEG00000003764, EPlTAEG00000003766, EPlTAEG00000003768, EPlTAEG00000003774, EPlTAEG00000003783, EPlTAEG00000003792, EPlTAEG00000003800, EPlTAEG00000003813, EPlTAEG00000003822, EPlTAEG00000003838, EPlTAEG00000003840, EPlTAEG00000003845, EPlTAEG00000003848, EPlTAEG00000003856, EPlTAEG00000003861, EPlTAEG00000003865, EPlTAEG00000003867, EPlTAEG00000003877, EPlTAEG00000003886, EPlTAEG00000003889, EPlTAEG00000003890, EPlTAEG00000003908, EPlTAEG00000003914, EPlTAEG00000003917,
EPlTAEG00000003920, EPlTAEG00000003923, EPlTAEG00000003925, EPlTAEG00000003934, EPlTAEG00000003935, EPlTAEG00000003940, EPlTAEG00000003941, EPlTAEG00000003946, EPlTAEG00000003950, EPlTAEG00000003953, EPlTAEG00000003958, EPlTAEG00000003959, EPlTAEG00000003961, EPlTAEG00000003966, EPlTAEG00000003971, EPlTAEG00000003981, EPlTAEG00000003983, EPlTAEG00000003992, EPlTAEG00000004011, EPlTAEG00000004012, EPlTAEG00000004015, EPlTAEG00000004017, EPlTAEG00000004023, EPlTAEG00000004032, EPlTAEG00000004035,
EPlTAEG00000004037, EPlTAEG00000004050, EPlTAEG00000004055, EPlTAEG00000004062, EPlTAEG00000004067, EPlTAEG00000004070, EPlTAEG00000004078, EPlTAEG00000004082, EPlTAEG00000004091, EPlTAEG00000004110, EPlTAEG00000004112, EPlTAEG00000004113, EPlTAEG00000004114, EPlTAEG00000004117, EPlTAEG00000004121, EPlTAEG00000004126, EPlTAEG00000004127, EPlTAEG00000004134, EPlTAEG00000004140, EPlTAEG00000004141, EPlTAEG00000004142, EPlTAEG00000004143, EPlTAEG00000004165, EPlTAEG00000004175, EPlTAEG00000004196,
EPlTAEG00000004219, EPlTAEG00000004220, EPlTAEG00000004225, EPlTAEG00000004229, EPlTAEG00000004237, EPlTAEG00000004238, EPlTAEG00000004239, EPlTAEG00000004240, EPlTAEG00000004241, EPlTAEG00000004243, EPlTAEG00000004251, EPlTAEG00000004253, EPlTAEG00000004260, EPlTAEG00000004265, EPlTAEG00000004267, EPlTAEG00000004278, EPlTAEG00000004285, EPlTAEG00000004297, EPlTAEG00000004305, EPlTAEG00000004315, EPlTAEG00000004318, EPlTAEG00000004323, EPlTAEG00000004325, EPlTAEG00000004345, EPlTAEG00000004356,
EPlTAEG00000004360, EPlTAEG00000004370, EPlTAEG00000004379, EPlTAEG00000004383, EPlTAEG00000004385, EPlTAEG00000004390, EPlTAEG00000004393, EPlTAEG00000004398, EPlTAEG00000004403, EPlTAEG00000004410, EPlTAEG00000004412, EPlTAEG00000004415, EPlTAEG00000004420, EPlTAEG00000004426, EPlTAEG00000004438, EPlTAEG00000004442, EPlTAEG00000004455, EPlTAEG00000004456, EPlTAEG00000004457, EPlTAEG00000004459, EPlTAEG00000004470, EPlTAEG00000004487, EPlTAEG00000004488, EPlTAEG00000004492, EPlTAEG00000004498,
EPlTAEG00000004513, EPlTAEG00000004519, EPlTAEG00000004520, EPlTAEG00000004529, EPlTAEG00000004532, EPlTAEG00000004546, EPlTAEG00000004568, EPlTAEG00000004589, EPlTAEG00000004590, EPlTAEG00000004591, EPlTAEG00000004594, EPlTAEG00000004605, EPlTAEG00000004611, EPlTAEG00000004625, EPlTAEG00000004627, EPlTAEG00000004628, EPlTAEG00000004629, EPlTAEG00000004631, EPlTAEG00000004634, EPlTAEG00000004635, EPlTAEG00000004642, EPlTAEG00000004645, EPlTAEG00000004652, EPlTAEG00000004655, EPlTAEG00000004656,
EPlTAEG00000004659, EPlTAEG00000004661, EPlTAEG00000004679, EPlTAEG00000004688, EPlTAEG00000004696, EPlTAEG00000004704, EPlTAEG00000004707, EPlTAEG00000004708, EPlTAEG00000004712, EPlTAEG00000004714, EPlTAEG00000004732, EPlTAEG00000004745, EPlTAEG00000004757, EPlTAEG00000004761, EPlTAEG00000004762, EPlTAEG00000004769, EPlTAEG00000004773, EPlTAEG00000004774, EPlTAEG00000004806, EPlTAEG00000004807, EPlTAEG00000004815, EPlTAEG00000004827, EPlTAEG00000004831, EPlTAEG00000004836, EPlTAEG00000004838,
EPlTAEG00000004839, EPlTAEG00000004845, EPlTAEG00000004848, EPlTAEG00000004851, EPlTAEG00000004854, EPlTAEG00000004860, EPlTAEG00000004871, EPlTAEG00000004880, EPlTAEG00000004882, EPlTAEG00000004889, EPlTAEG00000004891, EPlTAEG00000004894, EPlTAEG00000004895, EPlTAEG00000004902, EPlTAEG00000004911, EPlTAEG00000004912, EPlTAEG00000004925, EPlTAEG00000004933, EPlTAEG00000004950, EPlTAEG00000004957, EPlTAEG00000004959, EPlTAEG00000004961, EPlTAEG00000004965, EPlTAEG00000004971, EPlTAEG00000004975,
EPlTAEG00000004976, EPlTAEG00000004999, EPlTAEG00000005011, EPlTAEG00000005015, EPlTAEG00000005021, EPlTAEG00000005027, EPlTAEG00000005034, EPlTAEG00000005035, EPlTAEG00000005040, EPlTAEG00000005044, EPlTAEG00000005047, EPlTAEG00000005061, EPlTAEG00000005069, EPlTAEG00000005071, EPlTAEG00000005072, EPlTAEG00000005075, EPlTAEG00000005080, EPlTAEG00000005088, EPlTAEG00000005092, EPlTAEG00000005094, EPlTAEG00000005101, EPlTAEG00000005112, EPlTAEG00000005113, EPlTAEG00000005129, EPlTAEG00000005133,
EPlTAEG00000005142, EPlTAEG00000005148, EPlTAEG00000005156, EPlTAEG00000005175, EPlTAEG00000005177, EPlTAEG00000005182, EPlTAEG00000005183, EPlTAEG00000005193, EPlTAEG00000005194, EPlTAEG00000005204, EPlTAEG00000005207, EPlTAEG00000005209, EPlTAEG00000005210, EPlTAEG00000005214, EPlTAEG00000005234, EPlTAEG00000005262, EPlTAEG00000005273, EPlTAEG00000005278, EPlTAEG00000005282, EPlTAEG00000005284, EPlTAEG00000005287, EPlTAEG00000005289, EPlTAEG00000005300, EPlTAEG00000005334, EPlTAEG00000005338,
EPlTAEG00000005349, EPlTAEG00000005350, EPlTAEG00000005359, EPlTAEG00000005360, EPlTAEG00000005361, EPlTAEG00000005390, EPlTAEG00000005396, EPlTAEG00000005399, EPlTAEG00000005405, EPlTAEG00000005412, EPlTAEG00000005427, EPlTAEG00000005430, EPlTAEG00000005431, EPlTAEG00000005435, EPlTAEG00000005439, EPlTAEG00000005446, EPlTAEG00000005457, EPlTAEG00000005464, EPlTAEG00000005475, EPlTAEG00000005490, EPlTAEG00000005494, EPlTAEG00000005498, EPlTAEG00000005504, EPlTAEG00000005511, EPlTAEG00000005516,
EPlTAEG00000005517, EPlTAEG00000005525, EPlTAEG00000005526, EPlTAEG00000005535, EPlTAEG00000005537, EPlTAEG00000005541, EPlTAEG00000005551, EPlTAEG00000005556, EPlTAEG00000005567, EPlTAEG00000005574, EPlTAEG00000005586, EPlTAEG00000005596, EPlTAEG00000005602, EPlTAEG00000005612, EPlTAEG00000005620, EPlTAEG00000005627, EPlTAEG00000005652, EPlTAEG00000005658, EPlTAEG00000005662, EPlTAEG00000005664, EPlTAEG00000005665, EPlTAEG00000005682, EPlTAEG00000005685, EPlTAEG00000005688, EPlTAEG00000005690,
EPlTAEG00000005691, EPlTAEG00000005694, EPlTAEG00000005698, EPlTAEG00000005708, EPlTAEG00000005715, EPlTAEG00000005721, EPlTAEG00000005737, EPlTAEG00000005743, EPlTAEG00000005754, EPlTAEG00000005758, EPlTAEG00000005766, EPlTAEG00000005770, EPlTAEG00000005785, EPlTAEG00000005792, EPlTAEG00000005801, EPlTAEG00000005812, EPlTAEG00000005818, EPlTAEG00000005823, EPlTAEG00000005828, EPlTAEG00000005837, EPlTAEG00000005840, EPlTAEG00000005842, EPlTAEG00000005844, EPlTAEG00000005858, EPlTAEG00000005861,
EPlTAEG00000005869, EPlTAEG00000005870, EPlTAEG00000005878, EPlTAEG00000005882, EPlTAEG00000005883, EPlTAEG00000005887, EPlTAEG00000005915, EPlTAEG00000005923, EPlTAEG00000005930, EPlTAEG00000005945, EPlTAEG00000005950, EPlTAEG00000005963, EPlTAEG00000005978, EPlTAEG00000005981, EPlTAEG00000005982, EPlTAEG00000005984, EPlTAEG00000005988, EPlTAEG00000006004, EPlTAEG00000006007, EPlTAEG00000006013, EPlTAEG00000006020, EPlTAEG00000006024, EPlTAEG00000006025, EPlTAEG00000006032, EPlTAEG00000006038,
EPlTAEG00000006044, EPlTAEG00000006066, EPlTAEG00000006070, EPlTAEG00000006075, EPlTAEG00000006076, EPlTAEG00000006077, EPlTAEG00000006080, EPlTAEG00000006085, EPlTAEG00000006091, EPlTAEG00000006095, EPlTAEG00000006099, EPlTAEG00000006108, EPlTAEG00000006124, EPlTAEG00000006125, EPlTAEG00000006134, EPlTAEG00000006138, EPlTAEG00000006145, EPlTAEG00000006150, EPlTAEG00000006152, EPlTAEG00000006154, EPlTAEG00000006156, EPlTAEG00000006170, EPlTAEG00000006173, EPlTAEG00000006178, EPlTAEG00000006187,
EPlTAEG00000006188, EPlTAEG00000006199, EPlTAEG00000006202, EPlTAEG00000006209, EPlTAEG00000006217, EPlTAEG00000006223, EPlTAEG00000006224, EPlTAEG00000006230, EPlTAEG00000006233, EPlTAEG00000006237, EPlTAEG00000006240, EPlTAEG00000006248, EPlTAEG00000006256, EPlTAEG00000006263, EPlTAEG00000006264, EPlTAEG00000006272, EPlTAEG00000006273, EPlTAEG00000006281, EPlTAEG00000006286, EPlTAEG00000006288, EPlTAEG00000006290, EPlTAEG00000006295, EPlTAEG00000006300, EPlTAEG00000006309, EPlTAEG00000006317,
EPlTAEG00000006322, EPlTAEG00000006335, EPlTAEG00000006336, EPlTAEG00000006366, EPlTAEG00000006367, EPlTAEG00000006380, EPlTAEG00000006382, EPlTAEG00000006385, EPlTAEG00000006389, EPlTAEG00000006396, EPlTAEG00000006397, EPlTAEG00000006400, EPlTAEG00000006409, EPlTAEG00000006419, EPlTAEG00000006426, EPlTAEG00000006427, EPlTAEG00000006430, EPlTAEG00000006432, EPlTAEG00000006437, EPlTAEG00000006451, EPlTAEG00000006474, EPlTAEG00000006477, EPlTAEG00000006478, EPlTAEG00000006484, EPlTAEG00000006486,
EPlTAEG00000006494, EPlTAEG00000006495, EPlTAEG00000006496, EPlTAEG00000006498, EPlTAEG00000006522, EPlTAEG00000006523, EPlTAEG00000006525, EPlTAEG00000006531, EPlTAEG00000006541, EPlTAEG00000006544, EPlTAEG00000006547, EPlTAEG00000006548, EPlTAEG00000006549, EPlTAEG00000006559, EPlTAEG00000006568, EPlTAEG00000006571, EPlTAEG00000006574, EPlTAEG00000006576, EPlTAEG00000006577, EPlTAEG00000006580, EPlTAEG00000006583, EPlTAEG00000006587, EPlTAEG00000006601, EPlTAEG00000006611, EPlTAEG00000006622,
EPlTAEG00000006624, EPlTAEG00000006625, EPlTAEG00000006629, EPlTAEG00000006632, EPlTAEG00000006641, EPlTAEG00000006642, EPlTAEG00000006646, EPlTAEG00000006651, EPlTAEG00000006656, EPlTAEG00000006662, EPlTAEG00000006668, EPlTAEG00000006693, EPlTAEG00000006694, EPlTAEG00000006701, EPlTAEG00000006703, EPlTAEG00000006704, EPlTAEG00000006718, EPlTAEG00000006721, EPlTAEG00000006722, EPlTAEG00000006725, EPlTAEG00000006728, EPlTAEG00000006731, EPlTAEG00000006739, EPlTAEG00000006743, EPlTAEG00000006750
